# Glyoxylate and dicarboxylate metabolism - Treponema paraluiscuniculi Cuniculi A
KEGG pathway tpl00630
Organism: Treponema paraluiscuniculi Cuniculi A (Prokaryotes > Bacteria > Spirochaetota > Treponema)
The steps and any description are KEGG's general ones. This genome's genes are matched to them by orthology.
Class: Metabolism > Carbohydrate metabolism

## Reactions
- 2-Phosphoglycolate => Glycolate. 2-Phosphoglycolate + H2O <=> Glycolate + Orthophosphate (R01334, EC 3.1.3.18). Catalysed by phosphoglycolate phosphatase: gph (TPCCA_0554).
- Glycine => L-Serine. 5,10-Methylenetetrahydrofolate + Glycine + H2O <=> Tetrahydrofolate + L-Serine (R00945, EC 2.1.2.1). Catalysed by glycine hydroxymethyltransferase: glyA (TPCCA_0329).
- 4-Hydroxy-2-oxoglutarate <=> Pyruvate + Glyoxylate (R00470, EC 4.1.3.42). Catalysed by 2-dehydro-3-deoxyphosphogluconate aldolase / (4S)-4-hydroxy-2-oxoglutarate aldolase: eda (TPCCA_0568).
